quercetin gentiotetraside biosynthesis

Organism: Solanum lycopersicum
Source: TomatoCyc table of 20230103 (computationally predicted pathway/genome database)

Identifier: PWY-7137
Pathway class: Flavonol Biosynthesis
Linked pathways: quercetin -> flavonol biosynthesis
Expected taxonomic range: Magnoliopsida
Expected taxonomic range: Magnoliopsida
References: PMID 11130659, 20921162, 17935117, 19075837, 16137727, 12946402, 10973093, 14644434, 15842621, 19561332, 17940060

Summary (from the reference record of this pathway):
Flavonoids belong to one of the best studied secondary metabolite classes because of the important roles they play in a plants life and the beneficiary effects they have on human health. The functions of the widely-distributed flavonoids are variegated and often distinct from each other within the plant kingdom reaching from pigmentation, pollinator attraction and UV screen to acting as signaling molecules between species, regulatory and hormonal functions and defense [PMID 11130659] [PMID 20921162]. Flavonoids exhibit antioxidant, antiallergenic, anti-inflammatory, anti-cancer and neuropharmacological activities [PMID 17935117] [PMID 19075837] which have been extensively exploited for long-term health benefits in humans. The vast structural diversity of flavonoids (~9000 compounds) can be attributed to modifications of the flavonoid core skeleton by e.g. glycolysation, acylation, methylation, prenylation and hydroxylation [PMID 16137727] [PMID 12946402]. Glycosylation not only contributes to the variety and complexity of flavonoids but also enhances their water solubility and consequently improves their chemical stability, metabolic availability and bioactivity [PMID 10973093]. Glycosyltransferases which attach additional sugar groups to existing sugar moieties of glucosides are less frequently reported in the literature despite the fact that the resulting compounds have been shown to further increase water solubility [PMID 14644434] and participate in the modification of physiological traits like color [PMID 15842621] and taste (see naringenin glycoside biosynthesis). The formation of quercetin gentiotetroside is based on the catalytic activity of a flavonol 1,6-glucosyltransferase which sequentially elongates the glucosidic side-chain of quercetin-3-glucoside by 1,6-addition of β-D-glucose to the respective terminal β-D-glucose of the growing gentioside (this pathway), (+)-sesaminol 2-O-β-D-glucoside (see sesaminol glucoside biosynthesis) and curcumin monoglucoside (see curcumin glucoside biosynthesis). The flavonol 1,6-glucosyltransferase (UGT3) did not express activity towards aglycones but accepted other monoglucosylated flavonols such as myricetin 3-O-glucoside and kaempferol-3-glucoside, the flavone glucosides apigenin 7-O-β-D-glucoside and luteolin 7-O-glucoside and the flavanone glucoside genistin forming the corresponding gentiobiosides with varying catalytic efficiency [PMID 19561332] [PMID 17940060]. However, phenolic gentiosides have not yet been identified in Catharanthus roseus and the in vivo activity of UGT3 remains to be shown.

Reactions in order:
1. quercetin + UDP-α-D-glucose => UDP + quercetin-3-O-β-D-glucoside + H+ (EC 2.4.1.91; RXN1F-462)
   enzyme: quercetin 3-O-glucosyltransferase, encoded by Solyc07g043040.1, Solyc07g043150.1, Solyc07g043160.1, Solyc09g098080.5, Solyc10g084890.3, Solyc10g085230.2, Solyc10g085240.1, Solyc10g085280.1, Solyc12g019990.1, Solyc07g043170.4, Solyc07g043025.1, Solyc06g076550.5, Solyc05g010710.3, Solyc05g010685.1, Solyc03g114710.4
   enzyme: flavonol 3-O-glucosyltransferase, encoded by Solyc07g043180.1, Solyc07g043060.1, Solyc07g043050.1, Solyc03g114175.1, Solyc02g081690.1, Solyc02g067690.3
2. quercetin-3-O-β-D-glucoside + UDP-α-D-glucose => quercetin-3-gentiobioside + UDP (EC 2.4.1; RXN-13797)
   enzyme: quercetin-3-glucoside 1,6-glucosyltransferase, encoded by Solyc01g162650.1
3. UDP-α-D-glucose + quercetin-3-gentiobioside => quercetin-3-gentiotrioside + UDP + H+ (EC 2.4.1.-; RXN-13798)
   enzyme: quercetin-3-gentiobioside 1,6-glucosyltransferase, encoded by Solyc01g162650.1
4. UDP-α-D-glucose + quercetin-3-gentiotrioside => quercetin-3-gentiotetraside + UDP + H+ (EC 2.4.1.-; RXN-13799)
   enzyme: quercetin-3-gentiotioside 1,6-glucosyltransferase, encoded by Solyc01g162650.1

Genes (22): Solyc07g043040, Solyc07g043150, Solyc07g043160, Solyc09g098080, Solyc10g084890, UGT76E1, Solyc10g085240, Solyc10g085280, Solyc12g019990, Solyc07g043180, Solyc07g043170, Solyc07g043060, Solyc07g043050, Solyc07g043025, Solyc06g076550, Solyc05g010710, Solyc05g010685, Solyc03g114710, Solyc03g114175, Solyc02g081690, Solyc02g067690, Solyc01g162650
